Organism: Lupinus albus
Source: MapMan bin assignment (PLAZA 5.0)

Genes assigned to this bin (2):
- Lalb_Chr13g0299041
- Lalb_Chr12g0200521

MapMan bin: Nucleotide metabolism > purines > catabolism > guanosine deaminase (GSDA)
Identifier: 6.1.5.2
Parent bin: Nucleotide metabolism > purines > catabolism
